Pathway: EGFR tyrosine kinase inhibitor resistance - Cavia porcellus (domestic guinea pig)
KEGG pathway cpoc01521
Organism: Cavia porcellus (domestic guinea pig) (Eukaryotes > Animals > Mammals > Rodents)
Genes are placed on KEGG's reference pathway by orthology. The organism may not use every step.
Class: Human Diseases > Drug resistance: antineoplastic

Interactions and regulation (reference wiring, genes placed by orthology):
- Egf activates Egfr, the complex of Erbb2 + Egfr and the complex of Egfr + Erbb3.
- The complex of Erbb2 + Egfr activates Jak1/Jak2, Src, Gab1, Plcg1/Plcg2 and Shc1 group (Shc1, Shc2, Shc3, Shc4).
- Src activates Stat3 by phosphorylation.
- Jak1/Jak2 activates Stat3 by phosphorylation.
- Stat3 binds Stat3.
- Gab1 activates Pik3cd group (Pik3cd, Pik3cb, Pik3ca, Pik3r1, Pik3r2, Pik3r3).
- Pik3cd group activates Phosphatidylinositol-3,4,5-trisphosphate.
- Phosphatidylinositol-3,4,5-trisphosphate activates Akt1/Akt2/Akt3.
- Akt1/Akt2/Akt3 activates Mtor by phosphorylation.
- Akt1/Akt2/Akt3 inhibits Bad, Gsk3b and Foxo3 by phosphorylation.
- Foxo3 induces expression of Bcl2l11.
- Mtor activates Rps6kb2/Rps6kb1 by phosphorylation.
- Mtor inhibits Eif4ebp1 by phosphorylation.
- Rps6kb2/Rps6kb1 activates Rps6.
- Eif4ebp1 inhibits Eif4e/Eif4e1b/Eif4e2.
- Shc1 group activates Grb2.
- Grb2 activates Sos1/Sos2.
- Sos1/Sos2 activates Hras/Kras/Nras.
- Hras/Kras/Nras activates Braf/Raf1/Araf.
- Braf/Raf1/Araf activates Map2k1/Map2k2 by phosphorylation.
- Map2k1/Map2k2 activates Mapk1/Mapk3 by phosphorylation.
- Mapk1/Mapk3 inhibits Bcl2l11 by phosphorylation.
- Bcl2l11 activates Bax.
- Bcl2l11 inhibits Bcl2l1 and Bcl2.
- Bcl2l1 inhibits Bax.
- Bcl2 inhibits Bax.
- Plcg1/Plcg2 activates Diacylglycerol.
- Diacylglycerol activates Prkca/Prkcb/Prkcg.
- Prkca/Prkcb/Prkcg indirectly activates Braf/Raf1/Araf.
- Egfr activates Jak1/Jak2, Src, Gab1, Plcg1/Plcg2 and Shc1 group.
- The complex of Egfr + Erbb3 activates Jak1/Jak2, Src, Gab1, Plcg1/Plcg2 and Shc1 group.
- Gefitinib (JP19/USAN/INN) inhibits Egfr (this link is lost in the disease state).
- Erlotinib (INN) inhibits Egfr (this link is lost in the disease state).
- Nrg1/Nrg2 activates the complex of Egfr + Erbb3 and the complex of Erbb3 + Erbb2.
- The complex of Erbb3 + Erbb2 activates Jak1/Jak2, Src, Gab1, Plcg1/Plcg2 and Shc1 group.
- Pten inhibits Phosphatidylinositol-3,4,5-trisphosphate (this link is lost in the disease state).
- Hgf activates the complex of Met + Erbb3 and Met.
- Met activates Erbb3 by phosphorylation.
- Met activates Jak1/Jak2, Src, Gab1, Plcg1/Plcg2 and Shc1 group.
- The complex of Met + Erbb3 activates Jak1/Jak2, Src, Gab1, Plcg1/Plcg2 and Shc1 group.
- Igf1 activates Igf1r.
- Igf1r activates Jak1/Jak2, Src, Gab1, Plcg1/Plcg2 and Shc1 group.
- Vegfa activates Kdr.
- Kdr activates Jak1/Jak2, Src, Gab1, Plcg1/Plcg2 and Shc1 group.
- Pdgfb/Pdgfd/Pdgfc activates Pdgfra/Pdgfrb.
- Pdgfra/Pdgfrb activates Jak1/Jak2, Src, Gab1, Plcg1/Plcg2 and Shc1 group.
- Nf1 inhibits Hras/Kras/Nras (this link is lost in the disease state).
- Fgf2 activates Fgfr2/Fgfr3.
- Fgfr2/Fgfr3 activates Jak1/Jak2, Src, Gab1, Plcg1/Plcg2 and Shc1 group.
- Gas6 activates Axl.
- Axl activates Jak1/Jak2, Src, Gab1, Plcg1/Plcg2 and Shc1 group.
- Il6 activates Il6r.
- Il6r activates Jak1/Jak2, Src, Gab1, Plcg1/Plcg2 and Shc1 group.

Genes:
- Pik3cd (100720622): phosphatidylinositol 4,5-bisphosphate 3-kinase catalytic subunit delta isoform isoform X1 [K00922; EC 2.7.1.153]
- Pik3cb (100727986): phosphatidylinositol 4,5-bisphosphate 3-kinase catalytic subunit beta isoform [K00922; EC 2.7.1.153]
- Pik3ca (100735084): LOW QUALITY PROTEIN: phosphatidylinositol 4,5-bisphosphate 3-kinase catalytic subunit alpha isoform [K00922; EC 2.7.1.153]
- Pten (100723659): phosphatidylinositol 3,4,5-trisphosphate 3-phosphatase and dual-specificity protein phosphatase PTEN [K01110; EC 3.1.3.16, 3.1.3.48, 3.1.3.67]
- Plcg1 (100716986): 1-phosphatidylinositol 4,5-bisphosphate phosphodiesterase gamma-1 [K01116; EC 3.1.4.11]
- Bad (100734151): bcl2-associated agonist of cell death isoform X2 [K02158]
- Bax (100730890): apoptosis regulator BAX isoform X1 [K02159]
- Bcl2 (100733337): LOW QUALITY PROTEIN: apoptosis regulator Bcl-2 [K02161]
- Pik3r1 (100730242): LOW QUALITY PROTEIN: phosphatidylinositol 3-kinase regulatory subunit alpha [K02649]
- Pik3r2 (100734044): phosphatidylinositol 3-kinase regulatory subunit beta [K02649]
- Pik3r3 (100734206): phosphatidylinositol 3-kinase regulatory subunit gamma isoform X1 [K02649]
- Prkca (100713627): protein kinase C alpha type [K02677; EC 2.7.11.13]
- Hras (100735038): GTPase HRas isoform X1 [K02833]
- Rps6 (100729373): 40S ribosomal protein S6 [K02991]
- Gsk3b (100714392): glycogen synthase kinase-3 beta isoform X2 [K03083; EC 2.7.11.26]
- Sos1 (100721165): LOW QUALITY PROTEIN: son of sevenless homolog 1 [K03099]
- Sos2 (100726398): son of sevenless homolog 2 [K03099]
- Eif4e (100718596): eukaryotic translation initiation factor 4E [K03259]
- Eif4e1b (100724587): eukaryotic translation initiation factor 4E type 1B [K03259]
- Eif4e2 (100733247): eukaryotic translation initiation factor 4E type 2 isoform X1 [K03259]
- Egf (100714471): pro-epidermal growth factor isoform X1 [K04357]
- Egfr (100725363): epidermal growth factor receptor [K04361; EC 2.7.10.1]
- Pdgfra (100726209): platelet-derived growth factor receptor alpha [K04363; EC 2.7.10.1]
- Grb2 (100715453): growth factor receptor-bound protein 2 [K04364]
- Braf (100717765): LOW QUALITY PROTEIN: serine/threonine-protein kinase B-raf [K04365; EC 2.7.11.1]
- Raf1 (100720110): RAF proto-oncogene serine/threonine-protein kinase isoform X2 [K04366; EC 2.7.11.1]
- Map2k1 (100712888): dual specificity mitogen-activated protein kinase kinase 1 isoform X2 [K04368; EC 2.7.12.2]
- Map2k2 (100728923): dual specificity mitogen-activated protein kinase kinase 2 [K04369; EC 2.7.12.2]
- Mapk1 (100715180): mitogen-activated protein kinase 1 [K04371; EC 2.7.11.24]
- Mapk3 (100725692): mitogen-activated protein kinase 3 [K04371; EC 2.7.11.24]
- Jak2 (100722908): tyrosine-protein kinase JAK2 [K04447; EC 2.7.10.2]
- Akt1 (100714724): RAC-alpha serine/threonine-protein kinase [K04456; EC 2.7.11.1]
- Akt2 (100719925): RAC-beta serine/threonine-protein kinase [K04456; EC 2.7.11.1]
- Akt3 (100724315): LOW QUALITY PROTEIN: RAC-gamma serine/threonine-protein kinase [K04456; EC 2.7.11.1]
- Bcl2l1 (100730495): bcl-2-like protein 1 [K04570]
- Rps6kb2 (100722430): ribosomal protein S6 kinase beta-2 isoform X1 [K04688; EC 2.7.11.1]
- Rps6kb1 (100727216): LOW QUALITY PROTEIN: ribosomal protein S6 kinase beta-1 [K04688; EC 2.7.11.1]
- Stat3 (100717084): signal transducer and activator of transcription 3 isoform X3 [K04692]
- Il6r (100730490): interleukin-6 receptor subunit alpha [K05055]
- Erbb2 (100727657): receptor tyrosine-protein kinase erbB-2 [K05083; EC 2.7.10.1]
- Erbb3 (100712946): receptor tyrosine-protein kinase erbB-3 [K05084; EC 2.7.10.1]
- Igf1r (100734840): insulin-like growth factor 1 receptor [K05087; EC 2.7.10.1]
- Pdgfrb (100726506): platelet-derived growth factor receptor beta isoform X2 [K05089; EC 2.7.10.1]
- Fgfr2 (100379152): fibroblast growth factor receptor 2 [K05093; EC 2.7.10.1]
- Fgfr3 (100732948): fibroblast growth factor receptor 3 isoform X9 [K05094; EC 2.7.10.1]
- Kdr (100726761): vascular endothelial growth factor receptor 2 [K05098; EC 2.7.10.1]
- Met (100718790): hepatocyte growth factor receptor [K05099; EC 2.7.10.1]
- Axl (100729961): tyrosine-protein kinase receptor UFO isoform X1 [K05115; EC 2.7.10.1]
- Il6 (106027696): interleukin-6 [K05405]
- Vegfa (100713483): vascular endothelial growth factor A isoform X2 [K05448]
- Pdgfd (100713757): platelet-derived growth factor D isoform X1 [K05450]
- Pdgfc (100722571): platelet-derived growth factor C [K05450]
- Nrg1 (100721267): neuregulin 1 [K05455]
- Nrg2 (100721095): neuregulin 2 [K05456]
- Igf1 (100135551): insulin-like growth factor I precursor [K05459]
- Hgf (100730730): hepatocyte growth factor isoform X1 [K05460]
- Gas6 (100728744): growth arrest-specific 6 [K05464]
- Src (100728509): proto-oncogene tyrosine-protein kinase Src [K05704; EC 2.7.10.2]
- Plcg2 (100726796): 1-phosphatidylinositol 4,5-bisphosphate phosphodiesterase gamma-2 isoform X2 [K05859; EC 3.1.4.11]
- Shc1 (100734561): SHC-transforming protein 1 isoform X2 [K06279]
- Mtor (100724938): serine/threonine-protein kinase mTOR [K07203; EC 2.7.11.1]
- Eif4ebp1 (100733182): eukaryotic translation initiation factor 4E-binding protein 1 [K07205]
- Kras (100716262): GTPase KRas isoform X3 [K07827]
- Nras (100135584): GTPase NRas [K07828]
- Nf1 (100730274): neurofibromin [K08052]
- Araf (100727629): serine/threonine-protein kinase A-Raf [K08845; EC 2.7.11.1]
- Foxo3 (100713179): LOW QUALITY PROTEIN: forkhead box protein O3 [K09408]
- Gab1 (100730023): GRB2-associated-binding protein 1 isoform X4 [K09593]
- Jak1 (100726895): tyrosine-protein kinase JAK1 isoform X1 [K11217; EC 2.7.10.2]
- Bcl2l11 (100725284): bcl-2-like protein 11 isoform X1 [K16341]
- Pdgfb (100731469): platelet-derived growth factor subunit B isoform X4 [K17386]
- Shc2 (100723025): SHC-transforming protein 2 [K17447]
- Shc3 (100732336): SHC-transforming protein 3 [K17448]
- Shc4 (100717842): SHC-transforming protein 4 [K17449]
- Fgf2 (100721182): fibroblast growth factor 2 isoform X1 [K18497]
- Prkcb (100717697): protein kinase C beta type [K19662; EC 2.7.11.13]
- Prkcg (100733947): protein kinase C gamma type isoform X2 [K19663; EC 2.7.11.13]
